Lipopolysaccharide biosynthesis in Bacteroides acidifaciens ERR2221207
Subsystem of AGORA2 Bacteroides acidifaciens ERR2221207, a genome-scale metabolic model of Bacteroides acidifaciens ERR2221207, version 2.01. It holds 30 reactions and 13 genes.

1. 3-deoxy-D-manno-octulosonic-acid 8-phosphate synthease, reversible (KDOPSr), EC 2.5.1.55
   D-Arabinose 5-phosphate + H2O + Phosphoenolpyruvate <-> 3-Deoxy-D-manno-octulosonate 8-phosphate + phosphate  (cytosol)
   Genes: ERR2221207.contigs.RAST.CDS.172
   MetaNetX MNXR3176

2. 3-deoxy-manno-octulosonate-8-phosphatase (KDOPP), EC 3.1.3.45
   H2O + 3-Deoxy-D-manno-octulosonate 8-phosphate -> 3-Deoxy-D-manno-2-octulosonate + phosphate  (cytosol)
   Genes: ERR2221207.contigs.RAST.CDS.1082
   MetaNetX MNXR3175

3. 3-deoxy-manno-octulosonate cytidylyltransferase (KDOCT2), EC 2.7.7.38
   CTP + 3-Deoxy-D-manno-2-octulosonate -> CMP-3-deoxy-D-manno-octulosonate + Diphosphate  (cytosol)
   Genes: ERR2221207.contigs.RAST.CDS.1872
   MetaNetX MNXR69298

4. 3-deoxy-D-manno-octulosonic acid transferase (CDOSKT), EC 2.4.99.13
   CMP-3-deoxy-D-manno-octulosonate + KDO-lipid IV(A) <-> CMP + H+ + KDO(2)-lipid IV(A)  (cytosol)
   Genes: ERR2221207.contigs.RAST.CDS.976
   MetaNetX MNXR3620

5. Endotoxin Synthesis (lauroyl transferase) (EDTXS1), EC 2.3.1.-
   Dodecanoyl-ACP (n-C12:0ACP) + KDO(2)-lipid IV(A) -> acyl carrier protein + KDO(2)-lipid IV(A) with laurate  (cytosol)
   Genes: ERR2221207.contigs.RAST.CDS.3299
   MetaNetX MNXR37169

6. Endotoxin Synthesis (myristoyl transferase) (EDTXS2), EC 2.3.1.-
   KDO(2)-lipid IV(A) with laurate + Myristoyl-ACP (n-C14:0ACP) -> acyl carrier protein + KDO(2)-lipid (A)  (cytosol)
   MetaNetX MNXR26675

7. heptosyltransferase I (LPS core synthesis) (HEPT1), EC 2.4.1.-
   ADP-L-glycero-D-manno-heptose + KDO(2)-lipid (A) -> ADP + H+ + heptosyl-kdo2-lipidA  (cytosol)
   MetaNetX MNXR2941

8. heptosyltransferase II (LPS core synthesis) (HEPT2), EC 2.4.1.-
   ADP-L-glycero-D-manno-heptose + heptosyl-kdo2-lipidA -> ADP + H+ + heptosyl-heptosyl-kdo2-lipidA  (cytosol)
   Genes: ERR2221207.contigs.RAST.CDS.3491
   MetaNetX MNXR2942

9. LPS heptose kinase I (LPS core synthesis) (HEPK1), EC 2.7.1.166
   ATP + heptosyl-heptosyl-kdo2-lipidA -> ADP + H+ + phospho-heptosyl-heptosyl-kdo2-lipidA  (cytosol)
   MetaNetX MNXR69227

10. heptosyltransferase III (LPS core synthesis) (HEPT3), EC 2.4.1.-
   ADP-L-glycero-D-manno-heptose + phospho-heptosyl-heptosyl-kdo2-lipidA -> ADP + H+ + heptosyl-phospho-heptosyl-heptosyl-kdo2-lipidA  (cytosol)
   MetaNetX MNXR83108

11. LPS heptose kinase II (LPS core synthesis) (HEPK2), EC 2.7.1.167
   ATP + heptosyl-phospho-heptosyl-heptosyl-kdo2-lipidA -> ADP + H+ + phospho-heptosyl-phospho-heptosyl-heptosyl-kdo2-lipidA  (cytosol)
   MetaNetX MNXR69228

12. 3-deoxy-D-manno-octulosonic acid transferase III (LPS core biosynthesis) (MOAT3C), EC 2.4.99.12
   CMP-3-deoxy-D-manno-octulosonate + phospho-heptosyl-phospho-heptosyl-heptosyl-kdo2-lipidA -> CMP + H+ + kdo-phospho-heptosyl-phospho-heptosyl-heptosyl-kdo2-lipidA  (cytosol)
   MetaNetX MNXR69478

13. rhamnosyltransferase I (LPS core biosynthesis) (RHAT1), EC 2.4.1.-
   dTDP-L-rhamnose + kdo-phospho-heptosyl-phospho-heptosyl-heptosyl-kdo2-lipidA -> dTDP + H+ + inner core oligosaccharide lipid A (E coli)  (cytosol)
   MetaNetX MNXR94267

14. glucosyltransferase I (LPS core synthesis) (GLCTR1), EC 2.4.1.-
   inner core oligosaccharide lipid A (E coli) + UDPglucose -> glucosyl-inner core oligosaccharide lipid A + H+ + UDP  (cytosol)
   MetaNetX MNXR94192

15. galactosyltransferase I (LPS core synthesis) (GALT1), EC 2.4.1.-
   glucosyl-inner core oligosaccharide lipid A + UDPglucose -> galactosyl-glucosyl-inner core oligosaccharide lipid A + H+ + UDP  (cytosol)
   MetaNetX MNXR69104

16. glucosyltransferase II (LPS core synthesis) (GLCTR2), EC 2.4.1.-
   galactosyl-glucosyl-inner core oligosaccharide lipid A + UDPglucose -> glucosyl-galactosyl-glucosyl-inner core oligosaccharide lipid A + H+ + UDP  (cytosol)
   MetaNetX MNXR69158

17. glucosyltransferase III (LPS core synthesis) (GLCTR3), EC 2.4.1.-
   glucosyl-galactosyl-glucosyl-inner core oligosaccharide lipid A + UDPglucose -> glucosyl-glucosyl-galactosyl-glucosyl-inner core oligosaccharide lipid A + H+ + UDP  (cytosol)
   MetaNetX MNXR69159

18. heptosyltransferase IV (LPS core synthesis) (HEPT4), EC 2.4.1.56
   ADP-L-glycero-D-manno-heptose + glucosyl-glucosyl-galactosyl-glucosyl-inner core oligosaccharide lipid A -> ADP + core oligosaccharide lipid A + H+  (cytosol)
   MetaNetX MNXR83109

19. 3-deoxy-D-manno-octulosonic acid transferase (MOAT), EC 2.4.99.12
   CMP-3-deoxy-D-manno-octulosonate + 2,3,23-Tetrakis(beta-hydroxymyristoyl)-D-glucosaminyl-1,6-beta-D-glucosamine 1,4-bisphosphate -> CMP + H+ + KDO-lipid IV(A)  (cytosol)
   Genes: ERR2221207.contigs.RAST.CDS.976
   MetaNetX MNXR3619

20. sedoheptulose 7-phosphate isomerase (reversible) (S7PIr), EC 5.3.1.-
   Sedoheptulose 7-phosphate <-> D-Glycero-D-manno-heptose 7-phosphate  (cytosol)
   MetaNetX MNXR19002

21. D-glycero-D-manno-heptose 7-phosphate kinase (GMHEPK), EC 2.7.1.167, 2.7.7.70
   ATP + D-Glycero-D-manno-heptose 7-phosphate -> ADP + D-Glycero-D-manno-heptose 1,7-bisphosphate + H+  (cytosol)
   MetaNetX MNXR58824

22. D-glycero-D-manno-heptose 1,7-bisphosphate phosphatase (GMHEPPA), EC 3.1.3.82, 3.1.3.83
   D-Glycero-D-manno-heptose 1,7-bisphosphate + H2O -> D-Glycero-D-manno-heptose 1-phosphate + phosphate  (cytosol)
   MetaNetX MNXR2786

23. D-glycero-D-manno-hepose 1-phosphate adenyltransferase (GMHEPAT), EC 2.7.1.167, 2.7.7.70
   ATP + D-Glycero-D-manno-heptose 1-phosphate + H+ -> ADP-D-glycero-D-manno-heptose + Diphosphate  (cytosol)
   MetaNetX MNXR74523

24. ADP-D-glycero-D-manno-heptose epimerase (AGMHE), EC 5.1.3.20
   ADP-D-glycero-D-manno-heptose -> ADP-L-glycero-D-manno-heptose  (cytosol)
   MetaNetX MNXR74422

25. dTDP-4-dehydrorhamnose reductase, reversible (TDPDRRr), EC 1.1.1.133
   dTDP-4-dehydro-6-deoxy-L-mannose(2-) + H+ + NADPH <-> dTDP-L-rhamnose + NADP+  (cytosol)
   Genes: ERR2221207.contigs.RAST.CDS.1887 or ERR2221207.contigs.RAST.CDS.366 or ERR2221207.contigs.RAST.CDS.1892
   MetaNetX MNXR69950

26. UDP-3-O-acetylglucosamine deacetylase (UHGADA), EC 3.5.1.108
   H2O + UDP-3-O-(3-hydroxytetradecanoyl)-N-acetylglucosamine -> Acetate + UDP-3-O-(3-hydroxytetradecanoyl)-D-glucosamine  (cytosol)
   MetaNetX MNXR56025

27. UDP-3-O-(3-hydroxymyristoyl)glucosamine acyltransferase (U23GAAT), EC 2.3.1.191
   (R)-3-Hydroxytetradecanoyl-[acyl-carrier protein] + UDP-3-O-(3-hydroxytetradecanoyl)-D-glucosamine -> acyl carrier protein + H+ + UDP-2,3-bis(3-hydroxytetradecanoyl)glucosamine  (cytosol)
   Genes: ERR2221207.contigs.RAST.CDS.574
   MetaNetX MNXR38093

28. Lipid A disaccaride synthase (LPADSS), EC 2.4.1.182
   2,3-Bis(3-hydroxytetradecanoyl)-beta-D-glucosaminyl 1-phosphate + UDP-2,3-bis(3-hydroxytetradecanoyl)glucosamine -> H+ + Lipid A Disaccharide + UDP  (cytosol)
   Genes: ERR2221207.contigs.RAST.CDS.200
   MetaNetX MNXR55674

29. Tetraacyldisaccharide 4kinase (TDSK), EC 2.7.1.130
   ATP + Lipid A Disaccharide -> ADP + H+ + 2,3,23-Tetrakis(beta-hydroxymyristoyl)-D-glucosaminyl-1,6-beta-D-glucosamine 1,4-bisphosphate  (cytosol)
   Genes: ERR2221207.contigs.RAST.CDS.2832
   MetaNetX MNXR5010

30. UDP-sugar hydrolase (USHD), EC 3.6.1.45
   H2O + UDP-2,3-bis(3-hydroxytetradecanoyl)glucosamine -> 2 H+ + 2,3-Bis(3-hydroxytetradecanoyl)-beta-D-glucosaminyl 1-phosphate + UMP  (cytosol)
   Genes: ERR2221207.contigs.RAST.CDS.3910
   MetaNetX MNXR5314